N(7)-methylguanine-tRNA biosynthesis in Aliidongia dinghuensis

Class: tRNA modification. Proteins placed by automatic annotation (unreviewed entries).

Member: tRNA (guanine(46)-N(7))-methyltransferase (EC 2.1.1.33). Genes: trmB (GCM10011611_01560, A0A8J2YPV8)
  guanosine(46) in tRNA + S-adenosyl-L-methionine = N(7)-methylguanosine(46) in tRNA + S-adenosyl-L-homocysteine [RHEA:42708]
